Fatty acid biosynthesis in Sphingobium xenophagum

Class: Lipid metabolism. Proteins placed by automatic annotation (unreviewed entries).

Member: enoyl-[acyl-carrier-protein] reductase (NADH) (EC 1.3.1.9). Genes: MBESOW_P0346 (A0A401IXG4)
  a 2,3-saturated acyl-[ACP] + NAD(+) = a (2E)-enoyl-[ACP] + NADH + H(+) [RHEA:10240]
Member: beta-ketoacyl-[acyl-carrier-protein] synthase III (EC 2.3.1.180). Genes: fabH (MBESOW_P3149, A0A401J5L8)
  malonyl-[ACP] + acetyl-CoA + H(+) = 3-oxobutanoyl-[ACP] + CO2 + CoA [RHEA:12080]
Member: 3-oxoacyl-[acyl-carrier-protein] reductase (EC 1.1.1.100). Genes: MBESOW_P1178 (A0A401IZU9)
  a (3R)-hydroxyacyl-[ACP] + NADP(+) = a 3-oxoacyl-[ACP] + NADPH + H(+) [RHEA:17397]
Member: beta-ketoacyl-[acyl-carrier-protein] synthase I (EC 2.3.1.41); beta-ketoacyl-[acyl-carrier-protein] synthase II (EC 2.3.1.179). Genes: MBESOW_P1181 (A0A249MUA5)
  a fatty acyl-[ACP] + malonyl-[ACP] + H(+) = a 3-oxoacyl-[ACP] + holo-[ACP] + CO2 [RHEA:22836]
  (9Z)-hexadecenoyl-[ACP] + malonyl-[ACP] + H(+) = 3-oxo-(11Z)-octadecenoyl-[ACP] + holo-[ACP] + CO2 [RHEA:55040]
Other members. Genes: acpP (MBESOW_P1180, A0A249MUX0), MBESOW_P0731 (A0A401IYQ1), acpP (MBESOW_P1211, A0A401J008)
